# Neuroactive ligand-receptor interaction - Latimeria chalumnae (coelacanth)
KEGG pathway lcm04080
Organism: Latimeria chalumnae (coelacanth) (Eukaryotes > Animals > Fishes > Coelacanthiformes)
Genes are placed on KEGG's reference pathway by orthology. The organism may not use every step.
Class: Environmental Information Processing > Signaling molecules and interaction

Interactions and regulation (reference wiring, genes placed by orthology)
  Key: -> activation, -| inhibition, => induced expression, =| repressed expression, --- binding, -+- dissociation, ..> indirect effect, -/- lost interaction, ... state change.
  Acetylcholine -> CHRM1 group (CHRM1, CHRM2A, CHRM3, CHRM4A, CHRM5A)
  L-Adrenaline/L-Noradrenaline -> ADRA1A group (ADRA1A, ADRA1B, ADRA1D, ADRA2A, ADRA2B, ADRA2C, ADRB1, ADRB2A, ADRB3, 102348461 [ADRA1A], 102365269 [ADRA2B], 102353707 [ADRA2C])
  Dopamine -> DRD1 group (DRD1, DRD2, DRD4B, DRD4-RS, DRD6B, DRD5A, 102361922 [DRD2], 102359087 [DRD3], 102357437 [DRD5])
  GHRL -> GHSRA/102356891 [GHSR]
  KISS1 -> KISS1RA group (KISS1RA, KISS1R, KiSSR4, 102350085 [KISS1R])
  POMCA -> MC1R group (MC1R, MC3R, MC4R, MC5RA)
  ZMP:0000001088 group (ZMP:0000001088, HGFAC, F2, PLG, 102345227 [PRSS1_2_3], 102347251 [PRSS1_2_3], 102349341 [PRSS1_2_3], 102350107 [PRSS1_2_3], 102353775 [PRSS1_2_3], 102363265 [PRSS1_2_3], 102364187 [PRSS1_2_3], 102366350 [PRSS1_2_3], 102366613 [PRSS1_2_3], 106701818 [PRSS1_2_3], 102345118 [GZMA], 102346386 [GZMA], 102346637 [GZMA]) -> F2R/F2RL2/102362466 [F2R]
  102359901 [AVP] -> AVPR1AA group (AVPR1AA, AVPR1B, AVPR2, AVPR2B.1)
  Anandamide/2-Arachidonoylglycerol -> CNR1/CNR2
  2-Acetyl-1-alkyl-sn-glycero-3-phosphocholine -> PTAFR
  CALCA group (CALCA, ADMA, ADM2A, IAPP, 102350069 [CALC], 102346515 [ADM]) -> CALCR/102358806 [CALCRL]
  CRHA/UCN1/UCN3L -> CRHR1/102351980 [CRHR2]
  Calcitonin -> CALCR/102358806 [CALCRL]
  LYPD6/LYPD6B -> CHRNA1 group (CHRNA1, CHRNA2, CHRNA3, CHRNA4, CHRNA5, CHRNA7A, CHRNA9A, CHRNA10, CHRNB1, CHRNB2, CHRNB3, CHRNB4, CHRND, CHRNE, CHRNG, 102366412 [CHRNA1], 102362835 [CHRNA7])
  N-Acetylaspartylglutamate -> GRIN1 group (GRIN1, GRIN2AA, GRIN2B, GRIN2CA, GRIN2D, GRIN3A, GRIN3BB)
  4-Aminobutanoate -> GABRA6 group (GABRA6, GABRB2A, GABRP, GABRB1, GABRB3, GABRD, GABRG2, GABRG3, GABRR3, GABRR2, GABRR1, GABRB4, 102348031 [GABRA], 102364193 [GABRE], 102354165 [GABRP])
  Acetylcholine -> CHRNA1 group
  Serotonin -> HTR1D group (HTR1D, HTR1FA, HTR1B, HTR1AA, HTR1E, HTR2B, HTR2AA, HTR4, SI:DKEY-247M21.3, HTR5AB, HTR6, HTR7, 106703984 [HTR1], 102349626 [HTR2], 102357596 [HTR5], 102347106 [HTR7], 102347262 [HTR7])
  Histamine -> HRH1 group (HRH1, HRH2, HRH3, HRH4, 106705384 [HRH1], 102359017 [HRH2])
  MLN -> MLNR
  NMU -> NMUR1A/NMUR3/NMUR2
  NPVF -> NPFFR1/NPFFR2A
  GNRH2 -> GNRHR3/II group (GNRHR3/II, GnRHRI, GNRHR2/nmI, GNRHR, GNRHR1/III)
  TRH -> TRHRA/102365504 [TRHR]
  GCGB/102362804 [GCG] -> GCGR/102363678 [GCGR]
  GCGB/102362804 [GCG] -> GLP2R/102353689 [GLP1R]
  ATP/UTP/ADP -> P2RX1 group (P2RX1, P2RX2, P2RX3, P2RX4A, P2RX5, P2RX7, 102346368 [P2RX6])
  L-Glutamate -> GRIA1A group (GRIA1A, GRIA3B, GRIA4, GRIK1, GRIK2, GRIK3, GRIK4, GRIK5, GRID1, GRIN1, GRIN2AA, GRIN2B, GRIN2CA, GRIN2D, GRIN3A, GRIN3BB)
  L-Aspartate -> GRIA1A group
  L-Cysteate -> GRIA1A group
  L-Homocysteic acid -> GRIA1A group
  APELA -> APLNRA/APLNR
  AGT -> AGTR1/AGTR2
  APLN -> APLNRA/APLNR
  NPY/PYYA -> NPY1R group (NPY1R, NPY2R, NPY5R, 102345435 [NPY4R], 102352813 [NPY6R])
  NPW/NPB -> NPBWR2B/102355279 [NPBWR1]
  CGA -> FSHR
  LHB/CGA -> LHCGR
  TSHB/CGA/102362870 [TSHB] -> TSHR
  GPHA2/GPHB5/106705071 [GPHB5] -> TSHR
  Melatonin -> MTNR1AL/MTNR1BB
  1-Acyl-sn-glycerol 3-phosphate -> LPAR4 group (LPAR4, LPAR1, LPAR3, 102356779 [LPAR2], 102355524 [LPAR3])
  PTH2 -> PTH1R/PTH2R/102361604 [PTH1R]
  ADCYAP1B -> ADCYAP1R1A
  Glycine -> GLRA1 group (GLRA1, GLRA2, GLRA3, GLRBB)
  beta-Alanine -> GLRA1 group
  Taurine -> GLRA1 group
  NMBA/GRP -> NMBR/GRPR/BRS3
  KNG1 -> BDKRB2
  Bombesin -> NMBR/GRPR/BRS3
  NTS -> NTSR2/NTSR1
  POMCA group (POMCA, PENKB, PDYN, PNOC) -> OPRD1 group (OPRD1, OPRK1, OPRM1, OPRL1)
  Morphine -> OPRD1 group
  Endomorphin-1/Endomorphin-2 -> OPRD1 group
  Prostaglandin D2 -> 102349359 [PTGDR]
  Prostaglandin E2 -> PTGER1 group (PTGER1, PTGER2A, PTGER3, PTGER4C, 102362374 [PTGER4])
  Sphingosine 1-phosphate/Sphinganine 1-phosphate -> S1PR1 group (S1PR1, S1PR3, S1PR2, S1PR4, S1PR5A, 102345178 [S1PR1], 102352793 [S1PR3])
  Leukotriene B4 -> 102352969 [LTB4R2]
  Porphyrin -> TSPO
  CCK -> CCKAR
  102359631 [OXT] -> OXTR
  SST1.1 group (SST1.1, 102366284 [SST], 102356917 [CORT], 102358217 [CORT]) -> SSTR1A group (SSTR1A, SSTR2, SSTR3, SSTR4, 102349660 [SSTR1])
  HCRT -> HCRTR2/HCRTR1
  Prostaglandin F2alpha -> PTGFR
  Prostaglandin I2 -> PTGIR
  Thromboxane A2 -> TBXA2R
  RLN2 group (RLN2, RLN3B, INSL5A, 102363228 [RLN3]) -> RXFP2B/RXFP3.2A
  L-Glutamate/L-Aspartate/L-Cysteate -> GRM1 group (GRM1, GRM2, GRM3, GRM4, GRM6A, GRM7, GRM8A)
  GH1/SMTLA -> GHRA
  Cortisol -> NR3C1
  Triiodothyronine/Thyroxine -> THRA/THRB
  EDN1/EDN2/EDN3 -> EDNRAA/EDNRB/102358221 [EDNRB]
  GAL -> GALR2/GALR2B/GALR3
  SPX2 -> GALR2/GALR2B/GALR3
  102348415 [TAC1] -> 102346942 [TACR1]
  102348415 [TAC1] -> TACR2
  TAC3A -> TACR3
  Adenosine -> ADORA2AA group (ADORA2AA, ADORA2B, 102359808 [ADORA2A], 106703882 [ADORA2A])
  ATP/UTP/ADP -> P2RY2 group (P2RY2, P2RY1, SI:DKEY-78K11.9, P2RY4, P2RY6, P2RY10, LPAR4, P2RY11, P2RY13, 102355974 [P2RY8])
  Leukotriene C4/Leukotriene D4/Leukotriene E4 -> CYSLTR1/CYSLTR2/102354805 [CYSLTR1]
  4-Aminobutanoate -> GABBR1B/GABBR2/GPR156
  LEP -> LEPR
  Progesterone -> PGRMC2/PGRMC1
  Progesterone -> PAQR9
  Progesterone -> PGRMC2/PGRMC1

Genes
  102345227: trypsin-2-like [K01312; EC 3.4.21.4]
  102347251: transmembrane protease serine 11E-like [K01312; EC 3.4.21.4]
  102349341: trypsin-2-like [K01312; EC 3.4.21.4]
  102350107: trypsin-like [K01312; EC 3.4.21.4]
  102353775: suppressor of tumorigenicity 14 protein-like [K01312; EC 3.4.21.4]
  ZMP:0000001088 (102356172): trypsin-like [K01312; EC 3.4.21.4]
  HGFAC (102362834): hepatocyte growth factor activator [K01312; EC 3.4.21.4]
  102363265: trypsin-3-like [K01312; EC 3.4.21.4]
  102364187: hyaluronan-binding protein 2-like [K01312; EC 3.4.21.4]
  102366350: trypsin-like [K01312; EC 3.4.21.4]
  102366613: trypsin-like [K01312; EC 3.4.21.4]
  106701818: trypsin-like [K01312; EC 3.4.21.4]
  F2 (102347036): coagulation factor II, thrombin [K01313; EC 3.4.21.5]
  PLG (102358032): plasminogen [K01315; EC 3.4.21.7]
  102345118: granzyme A-like [K01352; EC 3.4.21.78]
  102346386: granzyme A-like [K01352; EC 3.4.21.78]
  102346637: granzyme A-like [K01352; EC 3.4.21.78]
  KNG1 (102364078): kininogen 1 [K03898]
  F2R (102349897): coagulation factor II thrombin receptor [K03914]
  102362466: coagulation factor II (thrombin) receptor [K03914]
  BDKRB2 (102349231): bradykinin receptor B2 [K03916]
  C3 (102353531): complement C3 [K03990]
  C5 (102364499): complement C5 [K03994]
  CHRM1 (102366576): cholinergic receptor muscarinic 1 [K04129]
  CHRM2A (102351552): cholinergic receptor muscarinic 2 [K04130]
  CHRM3 (102361888): cholinergic receptor muscarinic 3 [K04131]
  CHRM4A (102345705): muscarinic acetylcholine receptor M4 [K04132]
  CHRM5A (102363863): cholinergic receptor muscarinic 5 [K04133]
  ADRA1A (102346555): alpha-1A adrenergic receptor [K04135]
  102348461: adrenergic receptor alpha-1A [K04135]
  ADRA1B (102367148): adrenoceptor alpha 1B [K04136]
  ADRA1D (102346191): adrenergic receptor alpha-1D [K04137]
  ADRA2A (102348663): adrenergic receptor alpha-2A [K04138]
  ADRA2B (102359002): adrenergic receptor alpha-2B [K04139]
  102365269: adrenergic receptor alpha-2B [K04139]
  102353707: adrenergic receptor alpha-2C [K04140]
  ADRA2C (102355811): adrenergic receptor alpha-2C [K04140]
  ADRB1 (102359969): adrenoceptor beta 1 [K04141]
  ADRB2A (102362748): adrenergic receptor beta-2 [K04142]
  ADRB3 (102361981): adrenoceptor beta 3 [K04143]
  DRD1 (102347333): dopamine receptor D1 [K04144]
  DRD2 (102359370): dopamine receptor D2 [K04145]
  102361922: dopamine receptor D2 [K04145]
  102359087: dopamine receptor D3 [K04146]
  DRD4B (102349281): dopamine receptor D4 [K04147]
  DRD4-RS (102352528): dopamine receptor D4 [K04147]
  HRH1 (102349900): histamine receptor H1 [K04149]
  106705384: histamine receptor H1 [K04149]
  HRH2 (102349003): histamine receptor H2 [K04150]
  102359017: histamine receptor H2 [K04150]
  HRH3 (102351761): histamine receptor H3 [K04151]
  HRH4 (102366247): histamine receptor H3 [K04151]
  HTR1D (102346363): 5-hydroxytryptamine receptor 1 [K04153]
  HTR1FA (102346433): 5-hydroxytryptamine receptor 1 [K04153]
  HTR1B (102349262): 5-hydroxytryptamine receptor 1 [K04153]
  HTR1AA (102355200): 5-hydroxytryptamine receptor 1 [K04153]
  HTR1E (102359727): 5-hydroxytryptamine receptor 1 [K04153]
  106703984: 5-hydroxytryptamine receptor 1 [K04153]
  102349626: 5-hydroxytryptamine receptor 2 [K04157]
  HTR2B (102353211): 5-hydroxytryptamine receptor 2B [K04157]
  HTR2AA (102357200): 5-hydroxytryptamine receptor 2A [K04157]
  HTR4 (102348733): 5-hydroxytryptamine receptor 4 [K04160]
  SI:DKEY-247M21.3 (102349199): 5-hydroxytryptamine receptor 4 [K04160]
  102357596: 5-hydroxytryptamine receptor 5 [K04161]
  HTR5AB (102362968): 5-hydroxytryptamine receptor 5A [K04161]
  HTR6 (102348525): 5-hydroxytryptamine receptor 6 [K04162]
  102347106: 5-hydroxytryptamine receptor 7 [K04163]
  102347262: 5-hydroxytryptamine receptor 7 [K04163]
  HTR7 (102349426): 5-hydroxytryptamine receptor 7 [K04163]
  AGTR1 (102347667): angiotensin II receptor type 1 [K04166]
  AGTR2 (102361841): angiotensin II receptor type 2 [K04167]
  NMBR (102345830): neuromedin B receptor [K04168]
  GRPR (102357445): gastrin releasing peptide receptor [K04169]
  BRS3 (102358028): bombesin receptor subtype-3 [K04170]
  APLNRA (102354490): apelin receptor A-like [K04174]
  APLNR (102356591): apelin receptor [K04174]
  CCKAR (102364636): cholecystokinin A receptor [K04194]
  EDNRAA (102356453): endothelin receptor type A [K04197]
  102358221: endothelin receptor type B [K04198]
  EDNRB (102362118): endothelin receptor type B [K04198]
  MC1R (102365500): melanocortin 1 receptor [K04199]
  MC3R (102347599): melanocortin 3 receptor [K04201]
  MC4R (102355468): melanocortin 4 receptor [K04202]
  MC5RA (102367047): melanocortin 5 receptor [K04203]
  NPY1R (102349584): neuropeptide Y receptor type 1 [K04204]
  NPY2R (102352436): neuropeptide Y receptor type 2-like [K04205]
  102345435: neuropeptide Y receptor type 4 [K04206]
  NPY5R (102349320): neuropeptide Y receptor type 5 [K04207]
  102352813: neuropeptide Y receptor type 6 [K04208]
  NTSR2 (102357093): neurotensin receptor 2 [K04211]
  NTSR1 (102367010): neurotensin receptor 1 [K04211]
  OPRD1 (102352297): delta-type opioid receptor [K04213]
  OPRK1 (102367389): kappa-type opioid receptor [K04214]
  OPRM1 (106702075): mu-type opioid receptor [K04215]
  OPRL1 (102367163): nociceptin receptor [K04216]
  102349660: somatostatin receptor 1 [K04217]
  SSTR1A (102367008): somatostatin receptor 1 [K04217]
  SSTR2 (102356254): somatostatin receptor 2 [K04218]
  SSTR3 (102352821): somatostatin receptor 3 [K04219]
  SSTR4 (102348721): somatostatin receptor 4 [K04220]
  102346942: tachykinin receptor 1 [K04222]
  TACR2 (102348977): tachykinin receptor 2 [K04223]
  TACR3 (106705460): neuromedin-K receptor-like [K04224]
  AVPR1AA (102362417): arginine vasopressin receptor 1A [K04226]
  AVPR1B (102367592): arginine vasopressin receptor 1B [K04227]
  AVPR2 (102353216): arginine vasopressin receptor 2 [K04228]
  AVPR2B.1 (102364818): arginine vasopressin receptor 2 [K04228]
  OXTR (102363165): oxytocin receptor [K04229]
  GALR2 (102355916): galanin receptor 2 [K04231]
  GALR2B (102365032): galanin receptor 2 [K04231]
  GALR3 (102360728): galanin receptor 3 [K04232]
  F2RL2 (102354682): coagulation factor II (thrombin) receptor-like 2 [K04235]
  HCRTR2 (102349219): hypocretin (orexin) receptor 2 [K04239]
  HCRTR1 (102361429): hypocretin (orexin) receptor 2 [K04239]
  NPFFR1 (102351474): neuropeptide FF receptor 1 [K04240]
  UTS2R1 (102348843): urotensin-2 receptor-like [K04241]
  102367473: urotensin-2 receptor-like [K04241]
  FSHR (102366875): follicle stimulating hormone receptor [K04247]
  LHCGR (102367139): lutropin-choriogonadotropic hormone receptor [K04248]
  TSHR (102351480): thyrotropin receptor [K04249]
  PTGER1 (102363403): prostaglandin E receptor 1 [K04258]
  PTGER2A (102345258): prostaglandin E receptor 2 [K04259]
  PTGER3 (102355997): prostaglandin E receptor 3 [K04260]
  102362374: prostaglandin E2 receptor EP4 subtype-like [K04261]
  PTGER4C (102365646): prostaglandin E2 receptor EP4 subtype-like [K04261]
  PTGFR (102357629): prostaglandin F receptor [K04262]
  PTGIR (102345796): prostacyclin receptor [K04263]
  TBXA2R (102347545): thromboxane A2 receptor [K04264]
  ADORA2AA (102348955): adenosine A2a receptor [K04266]
  102359808: adenosine receptor A2a [K04266]
  106703882: adenosine receptor A2a [K04266]
  ADORA2B (102353646): adenosine receptor A2b [K04267]
  P2RY2 (102366618): P2Y purinoceptor 2 [K04269]
  P2RY1 (102354696): P2Y purinoceptor 1 [K04270]
  SI:DKEY-78K11.9 (106707169): P2Y purinoceptor 1 [K04270]
  P2RY4 (102351323): P2Y purinoceptor 4 [K04271]
  P2RY6 (102365254): P2Y purinoceptor 6 [K04272]
  P2RY10 (102353396): P2Y purinoceptor 10 [K04274]
  LPAR4 (102353655): lysophosphatidic acid receptor 4 [K04275]
  CNR1 (102361307): cannabinoid receptor 1 [K04277]
  CNR2 (102356449): cannabinoid receptor 2 [K04278]
  PTAFR (102349602): platelet activating factor receptor [K04279]
  GNRHR3/II (102346610): gonadotropin-releasing hormone II receptor-like [K04280]
  GnRHRI (102355733): gonadotropin-releasing hormone receptor-like [K04280]
  GNRHR2/nmI (102363373): gonadotropin-releasing hormone II receptor-like [K04280]
  GNRHR (102364206): gonadotropin releasing hormone receptor [K04280]
  GNRHR1/III (102366752): gonadotropin-releasing hormone II receptor-like [K04280]
  TRHRA (102352144): thyrotropin releasing hormone receptor [K04282]
  102365504: thyrotropin-releasing hormone receptor [K04282]
  GHSRA (102346476): growth hormone secretagogue receptor [K04284]
  102356891: growth hormone secretagogue receptor [K04284]
  MTNR1AL (102351371): melatonin receptor type 1A-like [K04285]
  MTNR1BB (102361192): melatonin receptor type 1B [K04286]
  102345178: sphingosine 1-phosphate receptor 1 [K04288]
  S1PR1 (102346859): sphingosine 1-phosphate receptor 1 [K04288]
  LPAR1 (102349282): lysophosphatidic acid receptor 1 [K04289]
  102352793: sphingosine 1-phosphate receptor 3 [K04290]
  S1PR3 (102363065): sphingosine 1-phosphate receptor 3 [K04290]
  102356779: lysophosphatidic acid receptor 2 [K04291]
  S1PR2 (102366454): sphingosine 1-phosphate receptor 2 [K04292]
  S1PR4 (102357176): sphingosine 1-phosphate receptor 4 [K04293]
  102355524: lysophosphatidic acid receptor 3 [K04294]
  LPAR3 (102362131): lysophosphatidic acid receptor 3 [K04294]
  S1PR5A (102357443): sphingosine 1-phosphate receptor 5 [K04295]
  102352969: leukotriene B4 receptor 2 [K04297]
  RXFP2B (102352984): relaxin family peptide receptor 2 [K04307]
  102354805: cysteinyl leukotriene receptor 1 [K04322]
  CYSLTR1 (102365586): cysteinyl leukotriene receptor 1 [K04322]
  CYSLTR2 (102347487): cysteinyl leukotriene receptor 2 [K04323]
  102349359: prostaglandin D2 receptor [K04332]
  CALCR (102350244): calcitonin gene-related peptide type 1 receptor-like [K04577]
  102358806: calcitonin gene-related peptide type 1 receptor [K04577]
  CRHR1 (102359764): corticotropin releasing hormone receptor 1 [K04578]
  102351980: corticotropin releasing hormone receptor 2 [K04579]
  GIPR (102348810): gastric inhibitory polypeptide receptor [K04580]
  102353689: glucagon-like peptide 1 receptor [K04581]
  GLP2R (102364073): glucagon-like peptide 2 receptor [K04582]
  102363678: glucagon receptor [K04583]
  GCGR (102365371): glucagon receptor [K04583]
  GHRHRL (102357760): growth hormone releasing hormone receptor [K04584]
  PTH1R (102358343): parathyroid hormone receptor 1 [K04585]
  102361604: parathyroid hormone receptor 1 [K04585]
  PTH2R (102347980): parathyroid hormone receptor 2 [K04586]
  ADCYAP1R1A (102349375): pituitary adenylate cyclase-activating polypeptide type I receptor [K04587]
  SCTR (102358656): secretin receptor [K04588]
  GRM1 (102359097): glutamate metabotropic receptor 1 [K04603]
  GRM2 (102362012): metabotropic glutamate receptor 2 [K04605]
  GRM3 (102363231): metabotropic glutamate receptor 3 [K04606]
  GRM4 (102365100): metabotropic glutamate receptor 4 [K04607]
  GRM6A (102353695): metabotropic glutamate receptor 6 [K04608]
  GRM7 (102361845): metabotropic glutamate receptor 7 [K04609]
  GRM8A (102353019): metabotropic glutamate receptor 8 [K04610]
  GABBR1B (102354602): gamma-aminobutyric acid type B receptor subunit 1 [K04615]
  GABBR2 (102359720): gamma-aminobutyric acid type B receptor subunit 2-like [K04615]
  GPR156 (102353633): gamma-aminobutyric acid type B receptor-like [K04617]
  CHRNA1 (102362843): acetylcholine receptor subunit alpha-like [K04803]
  102366412: acetylcholine receptor subunit alpha [K04803]
  CHRNA2 (102364323): nicotinic acetylcholine receptor alpha-2 [K04804]
  CHRNA3 (102349753): nicotinic acetylcholine receptor alpha-3 [K04805]
  CHRNA4 (102350090): nicotinic acetylcholine receptor alpha-4 [K04806]
  CHRNA5 (102350898): nicotinic acetylcholine receptor alpha-5 [K04807]
  102362835: nicotinic acetylcholine receptor alpha-7 [K04809]
  CHRNA7A (102366146): cholinergic receptor nicotinic alpha 7 subunit [K04809]
  CHRNA9A (102348077): nicotinic acetylcholine receptor alpha-9 [K04810]
  CHRNA10 (102347580): nicotinic acetylcholine receptor alpha-10 [K04811]
  CHRNB1 (102356613): nicotinic acetylcholine receptor beta-1 [K04812]
  CHRNB2 (102362930): nicotinic acetylcholine receptor beta-2 [K04813]
  CHRNB3 (102362004): nicotinic acetylcholine receptor beta-3 [K04814]
  CHRNB4 (102350012): nicotinic acetylcholine receptor beta-4 [K04815]
  CHRND (102352221): nicotinic acetylcholine receptor delta [K04816]
  CHRNE (102348418): nicotinic acetylcholine receptor epsilon [K04817]
  CHRNG (102351763): nicotinic acetylcholine receptor gamma [K04818]
  NMUR1A (102349015): neuromedin U receptor 1 [K05052]
  NMUR3 (102359816): neuromedin U receptor 1 [K05052]
  NMUR2 (102352727): neuromedin U receptor 2 [K05053]
  MCHR2A (106703344): melanin-concentrating hormone receptor 2 [K05054]
  LEPR (102364165): leptin receptor [K05062]
  GHRA (102353866): growth hormone receptor [K05080]
  102348031: gamma-aminobutyric acid receptor subunit alpha-2-like [K05175]
  GABRA6 (102349368): gamma-aminobutyric acid type A receptor alpha6 subunit [K05175]
  GABRB2A (102347714): gamma-aminobutyric acid receptor subunit beta [K05181]
  GABRP (102350988): gamma-aminobutyric acid receptor subunit beta [K05181]
  GABRB1 (102354719): gamma-aminobutyric acid receptor subunit beta [K05181]
  GABRB3 (102360805): gamma-aminobutyric acid receptor subunit beta [K05181]
  GABRD (102366370): gamma-aminobutyric acid receptor subunit delta [K05184]
  102364193: gamma-aminobutyric acid receptor subunit epsilon [K05185]
  GABRG2 (102348830): gamma-aminobutyric acid receptor subunit gamma [K05186]
  GABRG3 (102365242): gamma-aminobutyric acid receptor subunit gamma [K05186]
  102354165: gamma-aminobutyric acid receptor subunit pi [K05189]
  GABRR3 (102355297): gamma-aminobutyric acid receptor subunit rho [K05190]
  GABRR2 (102356786): gamma-aminobutyric acid receptor subunit rho [K05190]
  GABRR1 (102363997): gamma-aminobutyric acid receptor subunit rho [K05190]
  GABRB4 (102345344): gamma-aminobutyric acid receptor subunit theta [K05192]
  GLRA1 (102352455): glycine receptor alpha 1 [K05193]
  GLRA2 (102364539): glycine receptor alpha-2 [K05194]
  GLRA3 (102353363): glycine receptor alpha-3 [K05195]
  GLRBB (102356226): glycine receptor beta [K05196]
  GRIA1A (102345619): glutamate receptor 1 [K05197]
  GRIA3B (102354725): glutamate receptor 3 [K05199]
  GRIA4 (102347368): glutamate receptor 4 [K05200]
  GRIK1 (102352505): glutamate receptor, ionotropic kainate 1 [K05201]
  GRIK2 (102359141): glutamate receptor, ionotropic kainate 2 [K05202]
  GRIK3 (102356971): glutamate receptor, ionotropic kainate 3 [K05203]
  GRIK4 (102358017): glutamate receptor, ionotropic kainate 4 [K05204]
  GRIK5 (102356588): glutamate receptor, ionotropic kainate 5 [K05205]
  GRID1 (102346979): glutamate receptor delta-1 subunit [K05206]
  GRIN1 (102356038): glutamate ionotropic receptor NMDA type subunit 1 [K05208]
  GRIN2AA (102359367): glutamate ionotropic receptor NMDA type subunit 2A [K05209]
  GRIN2B (102355334): glutamate ionotropic receptor NMDA type subunit 2B [K05210]
  GRIN2CA (102364888): glutamate ionotropic receptor NMDA type subunit 2C [K05211]
  GRIN2D (102365417): glutamate ionotropic receptor NMDA type subunit 2D [K05212]
  GRIN3A (102366976): glutamate ionotropic receptor NMDA type subunit 3A [K05213]
  GRIN3BB (102347085): glutamate ionotropic receptor NMDA type subunit 3B [K05214]
  P2RX1 (102348549): purinergic receptor P2X 1 [K05215]
  P2RX2 (102355205): purinergic receptor P2X 2 [K05216]
  P2RX3 (102347407): purinergic receptor P2X 3 [K05217]
  P2RX4A (102346773): purinergic receptor P2X 4 [K05218]
  P2RX5 (102361591): purinergic receptor P2X 5 [K05219]
  P2RX7 (102352362): P2X purinoceptor 4 [K05220]
  102346368: P2X purinoceptor 6 [K05221]
  NMBA (102354858): neuromedin B [K05223]
  GRP (106705310): gastrin releasing peptide [K05224]
  APLN (106702803): apelin [K05225]
  CCK (102353092): cholecystokinin [K05226]
  EDN3 (102356580): endothelin 3 [K05227]
  POMCA (102350115): proopiomelanocortin [K05228]
  NPY (102348638): pro-neuropeptide Y-like [K05232]
  PYYA (102352199): peptide YY-like [K05233]
  NTS (102352204): neurotensin [K05235]
  SST1.1 (102350080): somatostatin [K05237]
  102366284: somatostatin-like [K05237]
  102356917: somatostatin-2-like [K05238]
  102358217: somatostatin-2-like [K05238]
  102348415: protachykinin-like [K05239]
  TAC3A (102359640): tachykinin 3 [K05240]
  102359901: vasotocin-neurophysin VT-like [K05242]
  102359631: mesotocin-neurophysin MT-like [K05243]
  GAL (102359185): galanin and GMAP prepropeptide [K05244]
  HCRT (102367137): hypocretin neuropeptide precursor [K05246]
  NMU (102346185): neuromedin U [K05249]
  102362870: thyrotropin subunit beta-like [K05251]
  TSHB (102363810): thyroid stimulating hormone beta [K05251]
  GNRH2 (102359356): gonadotropin releasing hormone 2 [K05252]
  TRH (102353026): thyrotropin releasing hormone [K05253]
  GHRL (102354515): ghrelin and obestatin prepropeptide [K05254]
  CRHA (102361914): corticotropin releasing hormone [K05256]
  UCN3L (102365668): urocortin 3 [K05257]
  102362804: exendin-3-like [K05259]
  GCGB (102366626): glucagon [K05259]
  ADCYAP1B (102350541): adenylate cyclase activating polypeptide 1 [K05262]
  VIP (102357334): vasoactive intestinal peptide [K05264]
  MLN (102346893): promotilin [K05265]
  MLNR (102345419): motilin receptor [K05266]
  NPB (102352364): neuropeptide B [K05267]
  102355279: neuropeptides B/W receptor 1 [K05268]
  PRLH2 (102350401): prolactin-releasing peptide-like [K05269]
  PRLH (102360749): prolactin releasing hormone [K05269]
  LEP (102366460): leptin [K05424]
  GH1 (102349296): somatotropin-like [K05438]
  SMTLA (102356179): somatolactin-like [K05438]
  102358230: prolactin-like [K05439]
  PRL2 (102365465): prolactin-like [K05439]
  THRA (102345437): thyroid hormone receptor, alpha [K05547]
  TSPO (102362057): translocator protein [K05770]
  TSPO (102367579): translocator protein [K05770]
  NR3C1 (102354325): nuclear receptor subfamily 3 group C member 1 [K05771]
  DRD6B (102347510): dopamine receptor D5 [K05840]
  DRD5A (102355261): dopamine receptor D5 [K05840]
  102357437: dopamine receptor D5 [K05840]
  IAPP (102361178): islet amyloid polypeptide [K08039]
  THRB (102354181): thyroid hormone receptor beta [K08362]
  102350085: KISS1 receptor [K08374]
  KISS1RA (102352758): KISS1 receptor [K08374]
  KISS1R (102367676): KISS1 receptor [K08374]
  KiSSR4 (106702129): KISS1 receptor [K08374]
  NPFFR2A (102363315): neuropeptide FF receptor 2 [K08375]
  NPBWR2B (102366898): neuropeptides B/W receptor 2 [K08377]
  102355974: proteinase-activated receptor 1-like [K08386]
  P2RY11 (102367161): P2Y purinoceptor 11 [K08387]
  P2RY13 (102351321): P2Y purinoceptor 13 [K08388]
  RXFP3.2A (102349835): relaxin-3 receptor 1-like [K08397]
  LHB (102360885): lutropin subunit beta [K08521]
  CGA (102359455): glycoprotein hormones, alpha polypeptide [K08522]
  AGT (102362756): angiotensinogen [K09821]
  102350069: islet amyloid polypeptide-like [K12332]
  CALCA (102357579): calcitonin gene-related peptide-like [K12332]
  102346515: ADM-like [K12333]
  ADMA (102367552): adrenomedullin [K12333]
  PDYN (102364271): prodynorphin [K15840]
  EDN1 (102347799): endothelin 1 [K16366]
  EDN2 (102354932): endothelin 2 [K16367]
  PGRMC2 (102347151): progesterone receptor membrane component 2 [K17278]
  PGRMC1 (102347736): progesterone receptor membrane component 1 [K17278]
  PENKB (102363831): proenkephalin [K18832]
  RLN2 (102352255): relaxin 2 [K21998]
  RLN3B (102346807): relaxin 3 [K22000]
  102363228: relaxin-3-like [K22000]
  INSL5A (106703990): insulin like 5 [K22001]
  KISS1 (102356905): KiSS-1 metastasis-suppressor [K23140]
  NPW (106705481): neuropeptide W [K23141]
  UCN1 (102352951): urocortin [K23142]
  PTH2 (106703596): parathyroid hormone 2 [K23143]
  ADM2A (102353190): adrenomedullin 2 [K25343]
  APELA (102356079): apelin receptor early endogenous ligand [K25355]
  LYPD6 (102351087): Ly-6/uPAR domain-containing protein 6 [K25367]
  LYPD6B (102349480): Ly-6/uPAR domain-containing protein 6B [K25368]
  GPHA2 (102363690): glycoprotein hormone alpha 2 [K25483]
  GPHB5 (102347569): glycoprotein hormone beta 5 [K25484]
  106705071: glycoprotein hormone beta-5-like [K25484]
  NPVF (102362312): neuropeptide VF precursor [K25692]
  QRFP (106704457): uncharacterized LOC106704457 [K25693]
  SPX2 (106705252): spexin-like [K25694]
  VGF (102360706): VGF nerve growth factor inducible [K25695]
  PNOC (102360586): prepronociceptin [K25696]
  PAQR9 (102352948): membrane progestin receptor epsilon [K26170]
  OGFRL1 (102366095): opioid growth factor receptor [K27951]
